EMBL GEMs Methylophaga nitratireducenticrescens JAM1: genome-scale metabolic model of Methylophaga nitratireducenticrescens JAM1
Built automatically with CarveMe from the RefSeq genome (Machado et al. 2018, PMID 30192979).

The model has 1344 reactions, 1010 metabolites and 655 genes. Metabolites by compartment: cytosol 730, periplasm 173, extracellular space 107.
The model file names no subsystems; reactions are grouped by the subsystem or pathway that their identifiers have in BiGG, VMH, KEGG or MetaCyc, so a group may be only a fragment of its pathway.

Subsystems (reactions, genes):
- Glycerophospholipid metabolism: 153, 18
- Cofactor and Prosthetic Group Biosynthesis: 132, 115
- Exchange and demand reactions: 104, 0
- Cell Envelope Biosynthesis: 99, 36
- Transport, Inner Membrane: 82, 28
- Nucleotide Salvage Pathway: 82, 49
- Transport, Outer Membrane Porin: 60, 2
- Alternate Carbon Metabolism: 40, 37
- Lipopolysaccharide Biosynthesis / Recycling: 40, 25
- Membrane Lipid Metabolism: 38, 15
- Inorganic Ion Transport and Metabolism: 37, 28
- Transport: 30, 34
- Murein Recycling: 28, 19
- Arginine and proline metabolism: 26, 23
- Transport, Outer Membrane: 23, 13
- Purine and Pyrimidine Biosynthesis: 22, 20
- Transport, extracellular: 21, 14
- Tyrosine, Tryptophan, and Phenylalanine Metabolism: 19, 21
- Glycolysis / Gluconeogenesis: 19, 24
- Methionine Metabolism: 18, 15
- Valine, leucine, and isoleucine metabolism: 15, 12
- Oxidative Phosphorylation: 14, 19
- Cysteine Metabolism: 13, 18
- Pentose phosphate pathway: 13, 11
- Threonine and Lysine Metabolism: 12, 15
- Murein Biosynthesis: 12, 8
- PHAs Metabolism: 10, 1
- Histidine metabolism: 10, 12
- Folate Metabolism: 10, 8
- Citric Acid Cycle: 8, 8
- Reactions with no subsystem: 8, 6
- Glycine and Serine Metabolism: 8, 11
- Lysine metabolism: 6, 5
- Nitrogen metabolism: 6, 5
- Pyruvate metabolism: 5, 5
- Amino Acid Metabolism: 5, 7
- Alanine and Aspartate Metabolism: 5, 7
- Amino acids and related molecules: 5, 3
- Methylglyoxal Metabolism: 4, 6
- Glutamate metabolism: 4, 5
- Glyoxylate Metabolism: 4, 1
- Anaplerotic Reactions: 4, 5
- NAD Metabolism: 4, 3
- Folate biosynthesis: 3, 2
- Fatty Acid Metabolism: 3, 0
- Glycine, serine, alanine, and threonine metabolism: 3, 2
- Carbohydrates and related molecules: 3, 1
- TCA cycle: 3, 2
- Nucleotides: 2, 3
- Purine synthesis: 2, 1
- Sulfur metabolism: 2, 3
- Aromatic Compound degradation: 2, 0
- Aromatic Compounds Degradation, Toluene Pathway: 2, 1
- Putative Transporters: 2, 0
- Purine metabolism: 2, 1
- Pyrimidine metabolism: 2, 1
- Riboflavin metabolism: 2, 2
- Fructose and mannose metabolism: 2, 2
- Energy Metabolism: 2, 2
- Galactose metabolism: 2, 0
- Glutathione metabolism: 2, 1
- Central Metabolism: 2, 3
- Sugar Metabolism: 2, 0
- Biomass and maintenance functions: 2, 2
- Gluconeogenesis: 2, 2
- Respiration: 2, 2
- Glycogen and sucrose metabolism: 2, 2
- Pentose and glucuronate interconversions: 1, 1
- Aminosugars metabolism: 1, 0
- Pyruvate Met: 1, 1
- Nucleotide Metabolism: 1, 1
- Coenzymes and prosthetic groups: 1, 1
- Purine metabolism (De novo): 1, 2
- Stickland Reaction: 1, 1
- Glycerolipid metabolism: 1, 1
- UTP/CTP de novo Synthesis: 1, 0
- Nucleotides and nucleic acids: 1, 1
- Fatty acid activation: 1, 1
- Methane metabolism: 1, 3
- Wood Ljungadhl Pathway: 1, 1
- Photosynthesis: 1, 0
- Membrane Metabolism: 1, 0
- Glyoxylate and dicarboxylate metabolism: 1, 1
- Other Amino Acid Metabolism: 1, 1
- Butanoate metabolism: 1, 2
- Channel-type facilitator: 1, 4
- Starch and sucrose metabolism: 1, 1
- Polyprenyl Metabolism: 1, 1
- Inositol phosphate metabolism: 1, 1
- 1 2 Propanediol Catabolism: 1, 0
- Other: 1, 0
- Vitamins and Cofactor Biosynthesis: 1, 1
- Calvin cycle/Pentose phosphate pathway: 1, 1
- Vitamin B6 metabolism: 1, 1
- Carbon fixation: 1, 2
- Glycine, serine and threonine metabolism: 1, 1
- Oxidoreduction of electron transfer metabolites: 1, 1
- Phosphate and sulfur: 1, 2
- Cofactor and Prosthetic Group Metabolism: 1, 6
- Tryptophan metabolism: 1, 2

Biomass reaction Biomass reaction: 0.000215957 10-Formyltetrahydrofolate + 0.497466 L-Alanine + 0.000215957 S-Adenosyl-L-methionine + 0.286451 L-Arginine + 0.233442 L-Asparagine + 0.233442 L-Aspartate + 52.4155 ATP + 0.00504062 Calcium + 0.00504062 Chloride + 0.000557809 Coenzyme A + 9.68419e-05 Co2+ + 0.129292 CTP + 0.000686609 Cu2+ + 0.0886878 L-Cysteine + 0.0253397 DATP + 0.0261638 DCTP + 0.0261638 DGTP + 0.0253397 DTTP + 0.000215957 Flavin adenine dinucleotide oxidized + 0.00650293 Fe2+ + 0.00756142 Fe3+ + 0.254849 L-Glutamine + 0.254849 L-Glutamate + 0.59329 Glycine + 0.208303 GTP + 47.0666 H2O + 0.0917461 L-Histidine + 0.281354 L-Isoleucine + 0.189029 Potassium + 0.436303 L-Leucine + 0.332324 L-Lysine + 0.148832 L-Methionine + 0.00840103 Magnesium + 0.000215957 5,10-Methylenetetrahydrofolate + 0.000669178 Mn2+ + 9.68419e-05 Menaquinol 8 + 0.00177318 Nicotinamide adenine dinucleotide + 0.000432883 Nicotinamide adenine dinucleotide phosphate + 0.179414 L-Phenylalanine + 0.214074 L-Proline + 0.000215957 Pyridoxal 5'-phosphate + 0.000215957 Riboflavin + 0.208977 L-Serine + 0.004201 Sulfate + 0.000215957 5,6,7,8-Tetrahydrofolate + 0.000215957 Thiamine diphosphate + 0.245675 L-Threonine + 0.0550478 L-Tryptophan + 0.133541 L-Tyrosine + 0.0968419 Undecaprenyl-diphospho-N-acetylmuramoyl-(N-acetylglucosamine)-L-ala-D-glu-meso-2,6-diaminopimeloyl-D-ala-D-ala + 0.139553 UTP + 0.409798 L-Valine + 0.000330231 Zinc => 52.2462 ADP + 52.2462 H+ + 52.242 Phosphate + 0.749462 Diphosphate